# Quorum sensing - Sulfurospirillum sp. 1612
KEGG pathway sulu02024
Organism: Sulfurospirillum sp. 1612 (Prokaryotes > Bacteria > Campylobacterota > Sulfurospirillum)
Genes are placed on KEGG's reference pathway by orthology. The organism may not use every step.
Only part of this genome's gene assignments is listed here.
Class: Cellular Processes > Cellular community - prokaryotes

[Genes]
- ribA (SFB89_03020): GTP cyclohydrolase II [K01497; EC 3.5.4.25]
- SFB89_01680: branched-chain amino acid ABC transporter permease [K01998]
- SFB89_03195: branched-chain amino acid ABC transporter permease [K01998]
- secA (SFB89_06275): preprotein translocase subunit SecA [K03070; EC 7.4.2.8]
- secE (SFB89_02685): preprotein translocase subunit SecE [K03073]
- secG (SFB89_11860): preprotein translocase subunit SecG [K03075]
- secY (SFB89_10505): preprotein translocase subunit SecY [K03076]
- ffh (SFB89_08630): signal recognition particle subunit SRP54 [K03106; EC 3.6.5.4]
- ftsY (SFB89_06480): fused signal recognition particle receptor [K03110]
- yajC (SFB89_08265): preprotein translocase subunit YajC [K03210]
- yidC (SFB89_04480): YidC/Oxa1 family membrane protein insertase [K03217]
- SFB89_02375: Crp/Fnr family transcriptional regulator [K10914]
- ribD (SFB89_02245): diaminohydroxyphosphoribosylaminopyrimidine deaminase / 5-amino-6-(5-phosphoribosylamino)uracil reductase [K11752; EC 3.5.4.26, 1.1.1.193]
